Pathway: Chloroalkane and chloroalkene degradation - Truepera radiovictrix
KEGG pathway tra00625
Organism: Truepera radiovictrix (Prokaryotes > Bacteria > Deinococcota > Truepera)
Derived from the reference map by orthology, which does not show that the pathway is active here.
Class: Metabolism > Xenobiotics biodegradation and metabolism

Reactions
  Chloroacetaldehyde => Chloroacetic acid. Chloroacetaldehyde + NAD+ + H2O <=> Chloroacetic acid + NADH + H+ (R05286, EC 1.2.1.3). Catalysed by aldehyde dehydrogenase (NAD+): Trad_0840.
  trans-3-Chloro-2-propene-1-ol => trans-3-Chloroallyl aldehyde. trans-3-Chloro-2-propene-1-ol + NAD+ <=> trans-3-Chloroallyl aldehyde + NADH + H+ (R05233, EC 1.1.1.1). Catalysed by alcohol dehydrogenase: Trad_0212; alcohol dehydrogenase, propanol-preferring: Trad_1539, Trad_1794.
  trans-3-Chloroallyl aldehyde => trans-3-Chloroacrylic acid. trans-3-Chloroallyl aldehyde + H2O <=> trans-3-Chloroacrylic acid + 2 H+ (R05237, EC 1.2.1.3). Catalysed by aldehyde dehydrogenase (NAD+): Trad_0840.
  cis-3-Chloro-2-propene-1-ol => cis-3-Chloroallyl aldehyde. cis-3-Chloro-2-propene-1-ol + NAD+ <=> cis-3-Chloroallyl aldehyde + NADH + H+ (R05234, EC 1.1.1.1). Catalysed by alcohol dehydrogenase: Trad_0212; alcohol dehydrogenase, propanol-preferring: Trad_1539, Trad_1794.
  cis-3-Chloroallyl aldehyde => cis-3-Chloroacrylic acid. cis-3-Chloroallyl aldehyde + H2O <=> cis-3-Chloroacrylic acid + 2 H+ (R05238, EC 1.2.1.3). Catalysed by aldehyde dehydrogenase (NAD+): Trad_0840.
